Cell cycle organisation > cytokinesis > cell-plate formation > SNARE cell-plate vesicle fusion complex
Magnolia biondii, MapMan bin assignment (PLAZA 5.0)

Identifier: 13.4.2.3
Parent bin: Cell cycle organisation > cytokinesis > cell-plate formation
Child terms with annotated genes: Cell cycle organisation > cytokinesis > cell-plate formation > SNARE cell-plate vesicle fusion complex > Qa-SNARE component KNOLLE (1); Cell cycle organisation > cytokinesis > cell-plate formation > SNARE cell-plate vesicle fusion complex > Qc-SNARE component SYP71 (3); Cell cycle organisation > cytokinesis > cell-plate formation > SNARE cell-plate vesicle fusion complex > R-SNARE component VAMP721/VAMP722 (5)

Cell cycle organisation > cytokinesis > cell-plate formation > SNARE cell-plate vesicle fusion complex > Qa-SNARE component KNOLLE (1):
- MBI02_g23405_MAGBIO

Cell cycle organisation > cytokinesis > cell-plate formation > SNARE cell-plate vesicle fusion complex > Qc-SNARE component SYP71 (3):
MBI18_g32051_MAGBIO MBI18_g32048_MAGBIO MBI18_g32050_MAGBIO

Cell cycle organisation > cytokinesis > cell-plate formation > SNARE cell-plate vesicle fusion complex > R-SNARE component VAMP721/VAMP722 (5):
MBI01_g32680_MAGBIO, MBI07_g00287_MAGBIO, MBI10_g33984_MAGBIO, MBI17_g08329_MAGBIO, MBI18_g14087_MAGBIO
